Osmoregulated periplasmic glucan (OPG) biosynthesis in Edaphosphingomonas haloaromaticamans

Class: Glycan metabolism. Proteins placed by automatic annotation (unreviewed entries).

Other members. Genes: mdoD (BHE75_00592, A0A1S1H927)
